# RNA processing > organelle machinery > pre-mRNA splicing > plastidial RNA splicing > splicing factor (OTP51)

Organism: Glycine max
Source: MapMan bin assignment (PLAZA 5.0)

Genes assigned to this bin (2):
- LOC100807730 (pentatricopeptide repeat-containing protein At2g15820, chloroplastic)
- LOC100803872 (pentatricopeptide repeat-containing protein At2g15820, chloroplastic)

Identifier: 16.11.4.1.4
Parent bin: RNA processing > organelle machinery > pre-mRNA splicing > plastidial RNA splicing
